Adenosylcobalamin biosynthesis in Saccharococcus thermophilus

Class: Cofactor biosynthesis. Proteins placed by automatic annotation (unreviewed entries).

Sub-pathway: cob(II)yrinate a,c-diamide from sirohydrochlorin (anaerobic route)
Step 6 of 10: cobalt-precorrin-5B (C(1))-methyltransferase (EC 2.1.1.195). Genes: cbiD (BDD39_001030, A0A846MEC7)
  Co-precorrin-5B + S-adenosyl-L-methionine = Co-precorrin-6A + S-adenosyl-L-homocysteine [RHEA:26285]
Step 10 of 10: cobyrinate a,c-diamide synthase (glutamine-hydrolyzing) (EC 6.3.5.11). Genes: cbiA (BDD39_001035, A0A846MIJ8)
  cob(II)yrinate + 2 L-glutamine + 2 ATP + 2 H2O = cob(II)yrinate a,c diamide + 2 L-glutamate + 2 ADP + 2 phosphate + 2 H(+) [RHEA:26289]

Sub-pathway: adenosylcobalamin from cob(II)yrinate a,c-diamide
Step 2 of 7: corrinoid adenosyltransferase (EC 2.5.1.17). Genes: BDD39_001673 (A0A846MGP4)
  2 cob(II)alamin + reduced [electron-transfer flavoprotein] + 2 ATP = 2 adenosylcob(III)alamin + 2 triphosphate + oxidized [electron-transfer flavoprotein] + 3 H(+) [RHEA:28671]
  2 cob(II)yrinate a,c diamide + reduced [electron-transfer flavoprotein] + 2 ATP = 2 adenosylcob(III)yrinate a,c-diamide + 2 triphosphate + oxidized [electron-transfer flavoprotein] + 3 H(+) [RHEA:11528]
Step 5 of 7: adenosylcobinamide-phosphate guanylyltransferase (EC 2.7.7.62); adenosylcobinamide kinase (EC 2.7.1.156). Genes: BDD39_001677 (A0A846MEY4)
  adenosylcob(III)inamide phosphate + GTP + H(+) = adenosylcob(III)inamide-GDP + diphosphate [RHEA:22712]
  adenosylcob(III)inamide + ATP = adenosylcob(III)inamide phosphate + ADP + H(+) [RHEA:15769]
  adenosylcob(III)inamide + GTP = adenosylcob(III)inamide phosphate + GDP + H(+) [RHEA:15765]
Step 7 of 7: adenosylcobinamide-GDP ribazoletransferase (EC 2.7.8.26). Genes: cobS (BDD39_001676, A0A846MCC2)
  alpha-ribazole + adenosylcob(III)inamide-GDP = adenosylcob(III)alamin + GMP + H(+) [RHEA:16049]
  alpha-ribazole 5'-phosphate + adenosylcob(III)inamide-GDP = adenosylcob(III)alamin 5'-phosphate + GMP + H(+) [RHEA:23560]

Not placed at a step:
Member: threonine-phosphate decarboxylase (EC 4.1.1.81). Genes: BDD39_001678 (A0A846ME69)
  O-phospho-L-threonine + H(+) = (R)-1-aminopropan-2-yl phosphate + CO2 [RHEA:11492]
Other members. Genes: BDD39_001026 (A0A846MAE4), cobQ (BDD39_001036, A0A846MAF6), BDD39_001031 (A0A846MC05), BDD39_001028 (A0A846MC90), cbiM (BDD39_001022, A0A846MD66), BDD39_001032 (A0A846MD76), BDD39_001029 (A0A846MFC3), cbiN (BDD39_001023, A0A846MFY6), BDD39_001033 (A0A846MFZ1), cobD (BDD39_001679, A0A846MGC4), BDD39_001674 (A0A846MI62)
